Coenzyme A biosynthesis in Formosa agariphila KMM 3901

Class: Cofactor biosynthesis. Proteins placed by automatic annotation (unreviewed entries).

Sub-pathway: CoA from (R)-pantothenate
Step 1 of 5: pantothenate kinase (EC 2.7.1.33). Genes: coaX (BN863_29800, T2KPA8)
  (R)-pantothenate + ATP = (R)-4'-phosphopantothenate + ADP + H(+) [RHEA:16373]
Step 3 of 5: phosphopantothenoylcysteine decarboxylase (EC 4.1.1.36); phosphopantothenate--cysteine ligase (CTP) (EC 6.3.2.5). Genes: coaBC (BN863_23680, T2KMV1)
  N-[(R)-4-phosphopantothenoyl]-L-cysteine + H(+) = (R)-4'-phosphopantetheine + CO2 [RHEA:16793]
  (R)-4'-phosphopantothenate + L-cysteine + CTP = N-[(R)-4-phosphopantothenoyl]-L-cysteine + CMP + diphosphate + H(+) [RHEA:19397]
Step 4 of 5: pantetheine-phosphate adenylyltransferase (EC 2.7.7.3). Genes: coaD (BN863_6150, T2KHL0)
  (R)-4'-phosphopantetheine + ATP + H(+) = 3'-dephospho-CoA + diphosphate [RHEA:19801]
Step 5 of 5: dephospho-CoA kinase (EC 2.7.1.24). Genes: coaE (BN863_23610, T2KNM7)
  3'-dephospho-CoA + ATP = ADP + CoA + H(+) [RHEA:18245]
